A KEGG organism pathway
Organism: Lactococcus formosensis (Prokaryotes > Bacteria > Bacilli > Lactococcus)
The steps and any description are KEGG's general ones. This genome's genes are matched to them by orthology.
Only part of this genome's gene assignments is listed here.

Genes:
- LMK00_01205: peptidylprolyl isomerase [K03767; EC 5.2.1.8]

Name of this pathway: Viral life cycle - HIV-1 - Lactococcus formosensis
KEGG pathway lfo03250
Class: Genetic Information Processing > Information processing in viruses
